Lipopolysaccharide Biosynthesis / Recycling in Chitinophaga sancti DSM 784
Subsystem of EMBL GEMs Chitinophaga sancti DSM 784, a genome-scale metabolic model of Chitinophaga sancti DSM 784. It holds 50 reactions and 24 genes.
The model file names no subsystems; reactions are grouped by the subsystem or pathway that their identifiers have in BiGG, VMH, KEGG or MetaCyc, so a group may be only a fragment of its pathway.

- ATP [cytosol] + H2O [cytosol] + KDO(2)-lipid IV(A) [periplasm] -> ADP [cytosol] + H+ [cytosol] + Phosphate [cytosol] + KDO(2)-lipid IV(A) [extracellular space]. KDO(2)-lipid IV A transport via ABC system (periplasm to extracellular), no gene assigned.
- D-Arabinose 5-phosphate + H2O + Phosphoenolpyruvate -> 3-Deoxy-D-manno-octulosonate 8-phosphate + Phosphate in the cytosol. 3-deoxy -D-manno-octulosonic -acid 8-phosphate synthase (EC 2.5.1.55), encoded by WP_072359760.1.
- H2O + 3-Deoxy-D-manno-octulosonate 8-phosphate -> 3-Deoxy-D-manno-2-octulosonate + Phosphate in the cytosol. 3-deoxy-manno-octulosonate-8-phosphatase (EC 3.1.3.45), encoded by WP_072359878.1.
- CTP + 3-Deoxy-D-manno-2-octulosonate -> CMP-3-deoxy-D-manno-octulosonate + Diphosphate in the cytosol. 3-deoxy-manno-octulosonate cytidylyltransferase (EC 2.7.7.38), encoded by WP_072366247.1.
- CMP-3-deoxy-D-manno-octulosonate + 2,3,2'3'-Tetrakis(beta-hydroxymyristoyl)-D-glucosaminyl-1,6-beta-D-glucosamine 1,4'-bisphosphate -> CMP + H+ + KDO-lipid IV(A) in the cytosol. 3-deoxy-D-manno-octulosonic acid transferase (EC 2.4.99.12), encoded by WP_072360449.1.
- CMP-3-deoxy-D-manno-octulosonate + KDO-lipid IV(A) -> CMP + H+ + KDO(2)-lipid IV(A) in the cytosol. 3-deoxy-D-manno-octulosonic acid transferase (EC 2.4.99.13), encoded by WP_072360449.1.
- Dodecanoyl-ACP (n-C12:0ACP) + KDO(2)-lipid IV(A) -> Acyl carrier protein + KDO(2)-lipid IV(A) with laurate in the cytosol. Endotoxin Synthesis (lauroyl transferase) (EC 2.3.1.241), no gene assigned.
- (R)-3-Hydroxytetradecanoyl-[acyl-carrier protein] + UDP-N-acetyl-D-glucosamine <-> Acyl carrier protein + UDP-3-O-(3-hydroxytetradecanoyl)-N-acetylglucosamine in the cytosol. UDP-N-acetylglucosamine acyltransferase (EC 2.3.1.129), encoded by WP_072363990.1 or (WP_012788038.1 and WP_072363990.1).
- (R)-3-Hydroxytetradecanoyl-[acyl-carrier protein] + UDP-2-N-acetylglucose-2,3-diamine <-> Acyl carrier protein + H+ + UDP-3-N-(3-hydroxytetradecanoyl)-2-N-acetylglucosediamine in the cytosol. UDP-2-N-acetylglucose-2,3-diamine acyltransferase, encoded by WP_072363990.1.
- H2O + UDP-3-N-(3-hydroxytetradecanoyl)-2-N-acetylglucosediamine -> Acetate + UDP-3-N-(3-hydroxytetradecanoyl)-glucose-2,3-diamine in the cytosol. UDP-3-N-2-N-acetylglucosediamine deacetylase, no gene assigned.
- (R)-3-Hydroxytetradecanoyl-[acyl-carrier protein] + UDP-3-N-(3-hydroxytetradecanoyl)-glucose-2,3-diamine -> Acyl carrier protein + H+ + UDP-2,3-bis(3-hydroxytetradecanoyl)glucosediamine in the cytosol. UDP-3-N-(3-hydroxymyristoyl)glucosediamine 2-N-acyltransferase, encoded by WP_072363988.1.
- 2,3-Bis(3-hydroxytetradecanoyl)-beta-D-glucosediamine 1-phosphate + UDP-2,3-bis(3-hydroxytetradecanoyl)glucosediamine -> H+ + UDP + Lipid A Disaccharide (glucosediaminyl) in the cytosol. Lipid A disaccaride synthase (glucosediaminyl), encoded by WP_072359260.1.
- ATP + Lipid A Disaccharide (glucosediaminyl) -> ADP + H+ + 2,3,2'3'-Tetrakis(beta-hydroxymyristoyl)-D-glucosaminyl-1,6-beta-D-glucosediaminyl 1,4'-bisphosphate in the cytosol. Tetraacyldisaccharide 4'kinase (glucosediaminyl), encoded by WP_072364123.1.
- CMP-3-deoxy-D-manno-octulosonate + 2,3,2'3'-Tetrakis(beta-hydroxymyristoyl)-D-glucosaminyl-1,6-beta-D-glucosediaminyl 1,4'-bisphosphate -> CMP + H+ + KDO-lipid IV(A) (glucosediaminyl) in the cytosol. 3-deoxy-D-manno-octulosonic acid transferase (glucosediaminyl), encoded by WP_072360449.1.
- CMP-3-deoxy-D-manno-octulosonate + KDO-lipid IV(A) (glucosediaminyl) -> CMP + H+ + KDO(2)-lipid IV(A) (glucosediaminyl) in the cytosol. 3-deoxy-D-manno-octulosonic acid transferase (glucosediaminyl), encoded by WP_072360449.1.
- Dodecanoyl-ACP (n-C12:0ACP) + KDO(2)-lipid IV(A) (glucosediaminyl) -> Acyl carrier protein + KDO(2)-lipid IV(A) with laurate (glucosediaminyl) in the cytosol. Endotoxin Synthesis (lauroyl transferase) (glucosediaminyl), no gene assigned.
- Myristoyl-ACP (n-C14:0ACP) + KDO(2)-lipid IV(A) with laurate (glucosediaminyl) -> Acyl carrier protein + KDO(2)-lipid (A) (glucosediaminyl) in the cytosol. Endotoxin Synthesis (myristoyl transferase) (glucosediaminyl), no gene assigned.
- ADP-L-glycero-D-manno-heptose + KDO(2)-lipid (A) (glucosediaminyl) -> ADP + H+ + Heptosyl-kdo2-lipidA (glucosediaminyl) in the cytosol. Heptosyltransferase I (LPS core synthesis) (glucosediaminyl), no gene assigned.
- ADP-L-glycero-D-manno-heptose + Heptosyl-kdo2-lipidA (glucosediaminyl) -> ADP + H+ + Heptosyl-heptosyl-kdo2-lipidA (glucosediaminyl) in the cytosol. Heptosyltransferase II (LPS core synthesis) (glucosediaminyl), encoded by WP_072360776.1.
- UDPglucose + Heptosyl-heptosyl-kdo2-lipidA (glucosediaminyl) -> H+ + UDP + Glucosyl-heptosyl-heptosyl-kdo2-lipidA (glucosediamine) in the cytosol. Glucosyltransferase (LPS core synthesis) (glucosediamine) (glucosyl-(1->4Hep1)-heptosyl-(1->3)-heptosyl-(1->5)-kdo2-lipidA), no gene assigned.
- ADP-L-glycero-D-manno-heptose + Glucosyl-heptosyl-heptosyl-kdo2-lipidA (glucosediamine) -> ADP + H+ + Heptosyl-glucosyl-heptosyl-heptosyl-kdo2-lipidA (glucosediamine) in the cytosol. Heptosyltransferase (LPS core synthesis) (glucosediamine) (heptosyl-(1->3Hep2)-glucosyl-(1->4Hep1)-heptosyl-(1->3)-heptosyl-(1->5)-kdo2-lipidA), no gene assigned.
- ATP [cytosol] + H2O [cytosol] + Heptosyl-glucosyl-heptosyl-heptosyl-kdo2-lipidA (glucosediamine) [cytosol] -> ADP [cytosol] + H+ [cytosol] + Phosphate [cytosol] + Heptosyl-glucosyl-heptosyl-heptosyl-kdo2-lipidA (glucosediamine) [periplasm]. Geobacter metallireucens modelified lipid A transport via ABC system (periplasm), encoded by WP_072358389.1.
- Undecaprenyl phosphate-4-amino-4-deoxy-L-arabinose + Heptosyl-glucosyl-heptosyl-heptosyl-kdo2-lipidA (glucosediamine) -> Undecaprenyl phosphate + 4-Amino-4-deoxy-L-arabinose modified core oligosaccharide lipid A (G. metallireducens, variant 2) in the periplasm. 4-amino-4-deoxy-L-arabinotransferase (LPS lipid A modification, periplasmic face of membrane)), encoded by WP_083571442.1.
- ATP [cytosol] + H2O [cytosol] + 4-Amino-4-deoxy-L-arabinose modified core oligosaccharide lipid A (G. metallireducens, variant 2) [periplasm] -> ADP [cytosol] + H+ [cytosol] + Phosphate [cytosol] + 4-Amino-4-deoxy-L-arabinose modified core oligosaccharide lipid A (G. metallireducens, variant 2) [extracellular space]. G. metallireducens core lipid A transport via ABC system (periplasm to extracellular), no gene assigned.
- Undecaprenyl phosphate [periplasm] -> Undecaprenyl phosphate [cytosol]. Undecaprenyl phosphate transport (cytoplasm to periplasm), no gene assigned.
- Undecaprenyl phosphate + UDPgalactose -> UMP + Undecaprenyl-diphosphate-galactose in the cytosol. Galactosyltransferase LPS O antigen biosynthesis, no gene assigned.
- DTDP-L-rhamnose + Undecaprenyl-diphosphate-galactose -> DTDP + H+ + Undecaprenyl-diphosphate-galactose-rhamnose in the cytosol. Rhamnosyl transferase LPS O antigen biosynthesis, no gene assigned.
- GDP-D-mannose + Undecaprenyl-diphosphate-galactose-rhamnose -> GDP + H+ + Undecaprenyl-diphosphate-galactose-rhamnose-mannose in the cytosol. Mannosyl transferase LPS O antigen biosynthesis, no gene assigned.
- Undecaprenyl-diphosphate-galactose-rhamnose-mannose + CDP-abequose -> CDP + H+ + Undecaprenyl diphosphate galactose-rhamnose-mannose-abequose in the cytosol. Abequosyl transferase LPS O antigen biosynthesis, no gene assigned.
- H2O + UDP-2,3-bis(3-hydroxytetradecanoyl)glucosediamine -> 2 H+ + UMP + 2,3-Bis(3-hydroxytetradecanoyl)-beta-D-glucosediamine 1-phosphate in the cytosol. UDP-N-2,N-3-di-(3-hydroxyacyl)glucosediamine pyrophosphatase, encoded by WP_072359040.1.
- H2O + UDP-3-O-(3-hydroxytetradecanoyl)-N-acetylglucosamine -> Acetate + UDP-3-O-(3-hydroxytetradecanoyl)-D-glucosamine in the cytosol. UDP-3-O-acetylglucosamine deacetylase (EC 3.5.1.108), encoded by WP_083571746.1.
- (R)-3-Hydroxytetradecanoyl-[acyl-carrier protein] + UDP-3-O-(3-hydroxytetradecanoyl)-D-glucosamine -> Acyl carrier protein + H+ + UDP-2,3-bis(3-hydroxytetradecanoyl)glucosamine in the cytosol. UDP-3-O-(3-hydroxymyristoyl)glucosamine acyltransferase (EC 2.3.1.191), encoded by WP_072358875.1 or WP_072363988.1.
- 2,3-Bis(3-hydroxytetradecanoyl)-beta-D-glucosaminyl 1-phosphate + UDP-2,3-bis(3-hydroxytetradecanoyl)glucosamine -> H+ + Lipid A Disaccharide + UDP in the cytosol. Lipid A disaccaride synthase (EC 2.4.1.182), encoded by WP_072359260.1.
- ATP + Lipid A Disaccharide -> ADP + H+ + 2,3,2'3'-Tetrakis(beta-hydroxymyristoyl)-D-glucosaminyl-1,6-beta-D-glucosamine 1,4'-bisphosphate in the cytosol. Tetraacyldisaccharide 4'kinase (EC 2.7.1.130), encoded by WP_072364123.1.
- H2O + UDP-2,3-bis(3-hydroxytetradecanoyl)glucosamine -> 2 H+ + 2,3-Bis(3-hydroxytetradecanoyl)-beta-D-glucosaminyl 1-phosphate + UMP in the cytosol. UDP-sugar hydrolase (EC 3.6.1.54), encoded by WP_072359040.1.
- KDO(2)-lipid IV(A) with laurate + Myristoyl-ACP (n-C14:0ACP) -> Acyl carrier protein + KDO(2)-lipid (A) in the cytosol. Endotoxin Synthesis (myristoyl transferase) (EC 2.3.1.243), no gene assigned.
- ATP [cytosol] + H2O [cytosol] + KDO(2)-lipid (A) [cytosol] -> ADP [cytosol] + H+ [cytosol] + Phosphate [cytosol] + KDO(2)-lipid (A) [periplasm]. Lipid A transport via ABC system (periplasm), encoded by WP_072358389.1 or WP_072364036.1.
- KDO(2)-lipid (A) + Phosphatidylethanolamine (dihexadec-9enoyl, n-C16:1) -> 1,2-Diacyl-sn-glycerol (dihexadec-9-enoyl, n-C16:1) + Phosphoethanolamine KDO(2)-lipid (A) in the periplasm. Phosphoethanolamine transferase (c-C16:1), encoded by WP_072363276.1.
- Phosphoethanolamine KDO(2)-lipid (A) [periplasm] -> Phosphoethanolamine KDO(2)-lipid (A) [extracellular space]. Phosphoethanolamine lipid A transport via vector (periplasm to extracellular), no gene assigned.
- KDO(2)-lipid (A) + Phosphatidylethanolamine (dioctadec-11-enoyl, n-C18:1) -> 1,2-Diacyl-sn-glycerol (dioctadec-11-enoyl, n-C18:1) + Phosphoethanolamine KDO(2)-lipid (A) in the periplasm. Phosphoethanolamine transferase (c-C16:1), encoded by WP_072363276.1.
- Sedoheptulose 7-phosphate -> D-Glycero-D-manno-heptose 7-phosphate in the cytosol. Sedoheptulose 7-phosphate isomerase (EC 5.3.1.28), encoded by WP_072363448.1.
- ATP + D-Glycero-D-manno-heptose 7-phosphate -> ADP + D-Glycero-D-manno-heptose 1,7-bisphosphate + H+ in the cytosol. D-glycero-D-manno-heptose 7-phosphate kinase, no gene assigned.
- D-Glycero-D-manno-heptose 1,7-bisphosphate + H2O -> D-Glycero-D-manno-heptose 1-phosphate + Phosphate in the cytosol. D-glycero-D-manno-heptose 1,7-bisphosphate phosphatase, encoded by WP_072363483.1.
- ATP + D-Glycero-D-manno-heptose 1-phosphate + H+ -> ADP-D-glycero-D-manno-heptose + Diphosphate in the cytosol. D-glycero-D-manno-hepose 1-phosphate adenyltransferase (EC 2.7.7.70), no gene assigned.
- ADP-D-glycero-D-manno-heptose -> ADP-L-glycero-D-manno-heptose in the cytosol. ADP-D-glycero-D-manno-heptose epimerase (EC 5.1.3.20), encoded by WP_072359758.1.
- Nicotinamide adenine dinucleotide + UDP-N-acetyl-D-glucosamine <-> H+ + Nicotinamide adenine dinucleotide - reduced + UDP-2-acetamido-2-deoxy-alpha-D-ribo-hexopyranos-3-ulose in the cytosol. UDP-N-acetylglucosamine 3-dehydrogenase, NAD-dependent, encoded by WP_072360473.1.
- L-Glutamate + UDP-2-acetamido-2-deoxy-alpha-D-ribo-hexopyranos-3-ulose <-> 2-Oxoglutarate + UDP-2-N-acetylglucose-2,3-diamine in the cytosol. UDP-2-acetamido-2-deoxy-alpha-D-ribo-hexopyranos-3-ulose 3-aminotransferase, encoded by WP_072360447.1.
- L-Glutamate + UDP-4-keto-pyranose <-> 2-Oxoglutarate + Uridine 5''-diphospho-{beta}-4-deoxy-4-amino-L-arabinose in the cytosol. UDP-4''-ketopentose:UDP-4-amino-4-deoxy-L-arabinose aminotransferase (EC 2.6.1.87), encoded by WP_072357330.1 or WP_072366245.1.
- Nicotinamide adenine dinucleotide + UDP-D-glucuronate -> CO2 + Nicotinamide adenine dinucleotide - reduced + UDP-4-keto-pyranose in the cytosol. UDP-glucuronate C-4'' decarboxylase (EC 1.1.1.305), no gene assigned.
- Undecaprenyl phosphate-4-amino-4-deoxy-L-arabinose [cytosol] -> Undecaprenyl phosphate-4-amino-4-deoxy-L-arabinose [periplasm]. Transport (cytoplasm to periplasm), no gene assigned.